Organism: Zea mays Il14H
Source: MaizeGDB_E2P2_Il14H E2P2 pathway table (computationally predicted pathway/genome database)

Steps:
1. a 2,3,4-saturated fatty acyl-[acp] + a malonyl-[acp] + H+ => a 3-oxoacyl-[acyl-carrier protein] + CO2 + a soluble [acyl-carrier protein] (EC 2.3.1.179, 2.3.1.41)
   enzyme: beta-ketoacyl-[acyl-carrier-protein] synthase II, encoded by Zm00028ab111460, Zm00028ab130020, Zm00028ab336100, Zm00028ab402830
2. a 3-oxoacyl-[acyl-carrier protein] + NADPH + H+ => a (3R)-3-hydroxyacyl-[acyl-carrier protein] + NADP+ (EC 1.1.1.100)
   no enzyme is linked to this step in the database
3. a (3R)-3-hydroxyacyl-[acyl-carrier protein] => a trans-2-enoyl-[acyl-carrier protein] + H2O (EC 4.2.1.59)
   no enzyme is linked to this step in the database
4. a trans-2-enoyl-[acyl-carrier protein] + NADH + H+ => a 2,3,4-saturated fatty acyl-[acp] + NAD+ (EC 1.3.1.9)
   enzyme: enoyl-[acyl-carrier-protein] reductase (NADH), encoded by Zm00028ab009320, Zm00028ab034230, Zm00028ab052520, Zm00028ab181380, Zm00028ab253960, Zm00028ab316660
5. NADPH + a trans-2-enoyl-[acyl-carrier protein] + H+ => a 2,3,4-saturated fatty acyl-[acp] + NADP+ (EC 1.3.1.10, 1.3.1.104, 1.3.1.39)
   no enzyme is linked to this step in the database
   follows step 3

Genes (10): Zm00028ab111460, Zm00028ab130020, Zm00028ab336100, Zm00028ab402830, Zm00028ab009320, Zm00028ab034230, Zm00028ab052520, Zm00028ab181380, Zm00028ab253960, Zm00028ab316660

Pathway name: fatty acid elongation -- saturated

Identifier: FASYN-ELONG-PWY
Pathway class: Fatty Acid Biosynthesis
Linked pathways: an acetoacetyl-[acp] -> fatty acid biosynthesis initiation I
Evidence in the reference record: experimental

Summary (from the reference record of this pathway):
The existence of this pathway in Arabidopsis is supported by literature evidence. The computational assignments of enzymes and genes to the pathway remain to be validated. Condensing enzymes, KAS I and KAS II are responsible for the elongation steps from C4 to C16, and from C16 to C18, respectively.
